Organism: Trinickia soli. Proteins placed by automatic annotation (unreviewed entries).

Sub-pathway: chorismate from D-erythrose 4-phosphate and phosphoenolpyruvate
Step 1 of 7: 3-deoxy-7-phosphoheptulonate synthase (EC 2.5.1.54). Genes: C0Z19_21200 (A0A2N7VQZ6), C0Z19_08875 (A0A2N7W8F6), C0Z19_07830 (A0A2N7W9Q0)
  D-erythrose 4-phosphate + phosphoenolpyruvate + H2O = 7-phospho-2-dehydro-3-deoxy-D-arabino-heptonate + phosphate [RHEA:14717]
Step 2 of 7: 3-dehydroquinate synthase (EC 4.2.3.4). Genes: aroB (C0Z19_17290, A0A2N7VYV2)
  7-phospho-2-dehydro-3-deoxy-D-arabino-heptonate = 3-dehydroquinate + phosphate [RHEA:21968]
Step 3 of 7: 3-dehydroquinate dehydratase (EC 4.2.1.10). Genes: aroQ (C0Z19_18910, A0A2N7VV15), aroQ (C0Z19_09450, A0A2N7W8Q4)
  3-dehydroquinate = 3-dehydroshikimate + H2O [RHEA:21096]
Step 4 of 7: shikimate dehydrogenase (NADP(+)) (EC 1.1.1.25). Genes: aroE (C0Z19_18915, A0A2N7VUY8), aroE (C0Z19_09420, A0A2N7W8M4)
  shikimate + NADP(+) = 3-dehydroshikimate + NADPH + H(+) [RHEA:17737]
Step 5 of 7: shikimate kinase (EC 2.7.1.71). Genes: aroK (C0Z19_17295, A0A2N7VYT6), aroK (C0Z19_11110, A0A2N7W6S2)
  shikimate + ATP = 3-phosphoshikimate + ADP + H(+) [RHEA:13121]
Step 6 of 7: 3-phosphoshikimate 1-carboxyvinyltransferase (EC 2.5.1.19). Genes: aroA (C0Z19_12740, A0A2N7W5J7)
  3-phosphoshikimate + phosphoenolpyruvate = 5-O-(1-carboxyvinyl)-3-phosphoshikimate + phosphate [RHEA:21256]
Step 7 of 7: chorismate synthase (EC 4.2.3.5). Genes: aroC (C0Z19_20230, A0A2N7VSW9)
  5-O-(1-carboxyvinyl)-3-phosphoshikimate = chorismate + phosphate [RHEA:21020]

Pathway: chorismate biosynthesis (metabolic intermediate biosynthesis) in Trinickia soli.
